# Biotin metabolism - Corynebacterium testudinoris
KEGG pathway cted00780
Organism: Corynebacterium testudinoris (Prokaryotes > Bacteria > Actinomycetota > Corynebacterium)
Derived from the reference map by orthology, which does not show that the pathway is active here.
Class: Metabolism > Metabolism of cofactors and vitamins

Biotin (vitamin H or vitamin B7) is the essential cofactor of biotin-dependent carboxylases, such as pyruvate carboxylase and acetyl-CoA carboxylase. Mammals cannot synthesize biotin, while in bacteria, fungi, and plants it is synthesized from pimelate thioester through different pathways. In E. coli and many organisms, pimelate thioester is derived from malonyl-ACP. The pathway starts with the methylation to malonyl-ACP methyl ester, followed by the fatty acid chain elongation cycle to form pimeloyl-ACP methyl ester, which is then demethylated to form pimeloyl-ACP. Pimeloyl-ACP is converted to biotin through the final four steps in the biotin bicyclic ring assembly, which are conserved among biotin-producing organisms. In B. subtilis, biotin is derived from pimeloyl-ACP formed by oxidative cleavage of long-chain acyl-ACPs. Some bacteria synthesize biotin from pimeloyl-CoA derived from pimelate. Biotin is covalently attached to biotin-dependent carboxylase by biotin protein ligase, also known as holocarboxylase synthase in mammals, to form an active holocarboxylase. After degradation of the biotinylated carboxylase into biocytin, it is further degraded by biotinidase to release free biotin, which is recycled in holocarboxylase synthesis. Biotin is catabolized by beta-oxidation of the valeric acid side chain or oxidation of sulfur in the heterocyclic ring.

## Biotin biosynthesis, pimeloyl-ACP/CoA => biotin (module M00123, partly present)
1. Pimeloyl-[acyl-carrier protein] => 8-Amino-7-oxononanoate. Reaction R10124. No gene is listed for this step.
2. New starting compound: Pimeloyl-CoA => 8-Amino-7-oxononanoate. Reaction R03210. No gene is listed for this step.
3. 8-Amino-7-oxononanoate => 7,8-Diaminononanoate. S-Adenosyl-L-methionine + 8-Amino-7-oxononanoate <=> S-Adenosyl-4-methylthio-2-oxobutanoate + 7,8-Diaminononanoate (R03231, EC 2.6.1.62). Catalysed by adenosylmethionine---8-amino-7-oxononanoate aminotransferase: bioA (CTEST_06275).
4. 7,8-Diaminononanoate => Dethiobiotin. ATP + 7,8-Diaminononanoate + CO2 <=> ADP + Orthophosphate + Dethiobiotin (R03182, EC 6.3.3.3). Catalysed by dethiobiotin synthetase: bioD1 (CTEST_06280).
5. Dethiobiotin => Biotin. Dethiobiotin + Sulfur donor + 2 S-Adenosyl-L-methionine + 2 e- + 2 H+ <=> Biotin + 2 L-Methionine + 2 5'-Deoxyadenosine (R01078, EC 2.8.1.6). Catalysed by biotin synthase: bioB (CTEST_00325).

## Further reactions
- 8-Amino-7-(carboxyamino)nonanoate => Dethiobiotin. 8-Amino-7-(carboxyamino)nonanoate + ATP <=> Dethiobiotin + ADP + Orthophosphate (R12934, EC 6.3.3.3). Catalysed by dethiobiotin synthetase: bioD1.
- Biotin => Biotinyl-5'-AMP. ATP + Biotin <=> Diphosphate + Biotinyl-5'-AMP (R01074, EC 6.3.4.15). Catalysed by BirA family transcriptional regulator, biotin operon repressor / biotin---[acetyl-CoA-carboxylase] ligase: CTEST_02855.
- Biotinyl-5'-AMP => Holo-[carboxylase]. Biotinyl-5'-AMP + Apo-[carboxylase] <=> AMP + Holo-[carboxylase] (R05145, EC 6.3.4.15). Catalysed by BirA family transcriptional regulator, biotin operon repressor / biotin---[acetyl-CoA-carboxylase] ligase: CTEST_02855.
